Glycosylphosphatidylinositol-anchor biosynthesis in Bos indicus

Class: Glycolipid biosynthesis. Proteins placed by automatic annotation (unreviewed entries).

Member: phosphatidylinositol N-acetylglucosaminyltransferase (EC 2.4.1.198). Genes: PIGA (A0A6P5BLV6)
  a 1,2-diacyl-sn-glycero-3-phospho-(1D-myo-inositol) + UDP-N-acetyl-alpha-D-glucosamine = a 6-(N-acetyl-alpha-D-glucosaminyl)-1-(1,2-diacyl-sn-glycero-3-phospho)-1D-myo-inositol + UDP + H(+) [RHEA:14789]
Other members. Genes: PIGK (A0A6P5BNY2), PIGP (A0A6P5C256), PIGH (A0A6P5CH35), PIGF (A0A6P5CI08), PIGC (A0A6P5D1Y6), PIGS (A0A6P5DCF4), PIGV (A0A6P5DCS6), PIGL (A0A6P5DD61), PIGN (A0A6P5DVQ8), PIGM (A0A6P5E0G3)
